# Taurine and hypotaurine metabolism - Weissella jogaejeotgali
KEGG pathway wjo00430
Organism: Weissella jogaejeotgali (Prokaryotes > Bacteria > Bacilli > Weissella)
Projected from a reference pathway through KEGG orthologs, so not all of it need apply to this organism.
Only part of this genome's gene assignments is listed here.
Class: Metabolism > Metabolism of other amino acids

Phosphate acetyltransferase-acetate kinase pathway, acetyl-CoA => acetate (module M00579, complete in this genome):
1) Acetyl-CoA <=> Acetyl phosphate. Acetyl-CoA + Orthophosphate <=> CoA + Acetyl phosphate (R00230, EC 2.3.1.8). Catalysed by phosphate acetyltransferase: FOL01_0528.
2) Acetyl phosphate <=> Acetate. ATP + Acetate <=> ADP + Acetyl phosphate (R00315, EC 2.7.2.1). Catalysed by acetate kinase: FOL01_1391.

Modules complete in this genome:
Phosphate acetyltransferase-acetate kinase pathway, acetyl-CoA => acetate (M00579)
